# maxillary sinusitis

Organism: Mus musculus
Source: Rat Genome Database disease ontology annotations
Evidence codes: ISO sequence orthology

A sinusitis which involves infection of maxillary sinuses that causes pain or pressure over the cheeks just below the eyes, tooth ache, and headache.

Genes annotated directly (1):
- Irak4 (interleukin-1 receptor-associated kinase 4): ISO PMID:25707370

Identifier: DOID:2051
Parent terms: is a sinusitis
